A KEGG organism pathway
Organism: Pectobacterium sinaloense (Prokaryotes > Bacteria > Enterobacteria > Pectobacterium)
Genes are placed on KEGG's reference pathway by orthology. The organism may not use every step.
Only part of this genome's gene assignments is listed here.

Reaction sequence 1:
1. Pyruvate + Thiamin diphosphate => 2-(alpha-Hydroxyethyl)thiamine diphosphate. Pyruvate + Thiamin diphosphate <=> 2-(alpha-Hydroxyethyl)thiamine diphosphate + CO2 (R00014, EC 1.2.4.1). Catalysed by pyruvate dehydrogenase E1 component: aceE (ACSJGL_01045).
2. 2-(alpha-Hydroxyethyl)thiamine diphosphate + Enzyme N6-(lipoyl)lysine <=> [Dihydrolipoyllysine-residue acetyltransferase] S-acetyldihydrolipoyllysine + Thiamin diphosphate (R03270, EC 1.2.4.1). Catalysed by pyruvate dehydrogenase E1 component: aceE.
3. [Dihydrolipoyllysine-residue acetyltransferase] S-acetyldihydrolipoyllysine <=> Acetyl-CoA + Enzyme N6-(dihydrolipoyl)lysine. Acetyl-CoA + Enzyme N6-(dihydrolipoyl)lysine <=> CoA + [Dihydrolipoyllysine-residue acetyltransferase] S-acetyldihydrolipoyllysine (R02569, EC 2.3.1.12). Catalysed by pyruvate dehydrogenase E2 component (dihydrolipoyllysine-residue acetyltransferase): aceF (ACSJGL_01050).
- Alternative to steps 1-3: Pyruvate => Acetyl-CoA. Pyruvate + CoA + NAD+ <=> Acetyl-CoA + CO2 + NADH + H+ (R00209, EC 1.2.1.104). Catalysed by pyruvate dehydrogenase E1 component: aceE; dihydrolipoyl dehydrogenase: lpdA (ACSJGL_01055); pyruvate dehydrogenase E2 component (dihydrolipoyllysine-residue acetyltransferase): aceF. Alternatively: 2 Reduced ferredoxin + Acetyl-CoA + CO2 + 2 H+ <=> 2 Oxidized ferredoxin + Pyruvate + CoA (R01196, EC 1.2.7.1). Catalysed by pyruvate-ferredoxin/flavodoxin oxidoreductase: nifJ (ACSJGL_14395). Alternatively: Pyruvate + CoA + Oxidized flavodoxin <=> Acetyl-CoA + CO2 + Reduced flavodoxin (R10866, EC 1.2.8.1). Catalysed by pyruvate-ferredoxin/flavodoxin oxidoreductase: nifJ.
4. Enzyme N6-(dihydrolipoyl)lysine <=> Enzyme N6-(lipoyl)lysine. Enzyme N6-(dihydrolipoyl)lysine + NAD+ <=> Enzyme N6-(lipoyl)lysine + NADH + H+ (R07618, EC 1.8.1.4). Catalysed by dihydrolipoyl dehydrogenase: lpdA.

Reaction sequence 2:
1. Acetyl-CoA <=> Acetyl phosphate. Acetyl-CoA + Orthophosphate <=> CoA + Acetyl phosphate (R00230, EC 2.3.1.8). Catalysed by phosphate acetyltransferase: pta (ACSJGL_04485).
2. Acetyl phosphate <=> Acetate. ATP + Acetate <=> ADP + Acetyl phosphate (R00315, EC 2.7.2.1). Catalysed by acetate kinase: ackA (ACSJGL_04490).

Further reactions:
- Phosphoenolpyruvate => Oxaloacetate. Orthophosphate + Oxaloacetate <=> H2O + Phosphoenolpyruvate + CO2 (R00345, EC 4.1.1.31). Catalysed by phosphoenolpyruvate carboxylase: ppc (ACSJGL_17070).
- Phosphoenolpyruvate => Pyruvate. ATP + Pyruvate <=> ADP + Phosphoenolpyruvate (R00200, EC 2.7.1.40). Catalysed by pyruvate kinase: pykF (ACSJGL_06170), pyk (ACSJGL_09525).
- Acetyl phosphate => Acetate. Acetyl phosphate + H2O <=> Acetate + Orthophosphate (R00317, EC 3.6.1.7). Catalysed by acylphosphatase: yccX (ACSJGL_05730).
- Acetyl-CoA + Formate <=> Pyruvate. Acetyl-CoA + Formate <=> CoA + Pyruvate (R00212, EC 2.3.1.54). Catalysed by formate C-acetyltransferase: pflB (ACSJGL_10030).
- Acetate <=> Acetyl adenylate. ATP + Acetate <=> Diphosphate + Acetyl adenylate (R00316, EC 6.2.1.1). Catalysed by acetyl-CoA synthetase: acs (ACSJGL_14460).
- Acetyl adenylate <=> Acetyl-CoA. Acetyl adenylate + CoA <=> AMP + Acetyl-CoA (R00236, EC 6.2.1.1). Catalysed by acetyl-CoA synthetase: acs.
- Acetyl-CoA => Malonyl-CoA. ATP + Acetyl-CoA + HCO3- <=> ADP + Orthophosphate + Malonyl-CoA (R00742, EC 6.4.1.2). Catalysed by acetyl-CoA carboxylase, biotin carboxylase subunit: accC (ACSJGL_16640); acetyl-CoA carboxylase carboxyl transferase subunit beta: accD (ACSJGL_04410).
- Phosphoenolpyruvate => Pyruvate. Nucleoside triphosphate + Pyruvate <=> NDP + Phosphoenolpyruvate (R02320, EC 2.7.1.40). Catalysed by pyruvate kinase: pykF, pyk.
- (S)-Malate <=> Fumarate. (S)-Malate <=> Fumarate + H2O (R01082, EC 4.2.1.2). Catalysed by fumarate hydratase, class II: fumC (ACSJGL_08550).
- Fumarate => Succinate. Quinone + Succinate <=> Hydroquinone + Fumarate (R02164, EC 1.3.5.1). Catalysed by succinate dehydrogenase flavoprotein subunit: frdA (ACSJGL_00130); succinate dehydrogenase subunit C: frdC (ACSJGL_00120); succinate dehydrogenase subunit D: frdD (ACSJGL_00115).
- Ethanol <=> Acetaldehyde. Ethanol + NADP+ <=> Acetaldehyde + NADPH + H+ (R00746, EC 1.1.1.2). Catalysed by alcohol/geraniol dehydrogenase (NADP+): ahr (ACSJGL_03710).
- Acetaldehyde <=> Acetyl-CoA. Acetaldehyde + CoA + NAD+ <=> Acetyl-CoA + NADH + H+ (R00228, EC 1.2.1.10). Catalysed by acetaldehyde dehydrogenase / alcohol dehydrogenase: adhE (ACSJGL_08820).
- Acetaldehyde <=> Acetate. Acetaldehyde + NADP+ + H2O <=> Acetate + NADPH + H+ (R00711, EC 1.2.1.-). Catalysed by aldehyde dehydrogenase: exaC (ACSJGL_17680).
- Ethanol <=> Acetaldehyde. Ethanol + NAD+ <=> Acetaldehyde + NADH + H+ (R00754, EC 1.1.1.1). Catalysed by acetaldehyde dehydrogenase / alcohol dehydrogenase: adhE.
- Methylglyoxal => Pyruvate. Methylglyoxal + NAD+ + H2O <=> Pyruvate + NADH + H+ (R00203, EC 1.2.1.22). Catalysed by lactaldehyde dehydrogenase / glycolaldehyde dehydrogenase: aldA (ACSJGL_17555).
- (S)-Lactaldehyde => (S)-Lactate. (S)-Lactaldehyde + NAD+ + H2O <=> (S)-Lactate + NADH + H+ (R01446, EC 1.2.1.22). Catalysed by lactaldehyde dehydrogenase / glycolaldehyde dehydrogenase: aldA.

Other genes on the map:
- ghrB (ACSJGL_17755): glyoxylate/hydroxypyruvate reductase GhrB [K00090; EC 1.1.1.79, 1.1.1.81, 1.1.1.215]

This pathway is Pyruvate metabolism - Pectobacterium sinaloense.
KEGG pathway psia00620
Class: Metabolism > Carbohydrate metabolism

Modules complete in this genome:
- Phosphate acetyltransferase-acetate kinase pathway, acetyl-CoA => acetate (M00579)
- Pyruvate oxidation, pyruvate => acetyl-CoA (M00307)
